ABC transporters in Eremothecium sinecaudum
Subsystem of ecModel_batch_improved (Yeast-Species-GEMs, ec_Eremothecium_sinecaudum_GEM), a genome-scale metabolic model of Eremothecium sinecaudum. It holds 10 reactions and 2 genes.

1. fatty acyl-CoA transport via ABC system (C12:0)
   ATP [cytoplasm] + H2O [cytoplasm] + lauroyl-CoA [cytoplasm] => ADP [cytoplasm] + H+ [cytoplasm] + lauroyl-CoA [peroxisome] + phosphate [cytoplasm]
   Genes: A0A0X8HR74_9SACH and A0A109UX13_9SACH

2. fatty acyl-CoA transport via ABC system (C14:0)
   ATP [cytoplasm] + H2O [cytoplasm] + myristoyl-CoA [cytoplasm] => ADP [cytoplasm] + H+ [cytoplasm] + myristoyl-CoA [peroxisome] + phosphate [cytoplasm]
   Genes: A0A0X8HR74_9SACH and A0A109UX13_9SACH

3. fatty acyl-CoA transport via ABC system (C16:0)
   ATP [cytoplasm] + H2O [cytoplasm] + palmitoyl-CoA [cytoplasm] => ADP [cytoplasm] + H+ [cytoplasm] + palmitoyl-CoA [peroxisome] + phosphate [cytoplasm]
   Genes: A0A0X8HR74_9SACH and A0A109UX13_9SACH

4. fatty acyl-CoA transport via ABC system (C16:1)
   ATP [cytoplasm] + H2O [cytoplasm] + palmitoleoyl-CoA(4-) [cytoplasm] => ADP [cytoplasm] + H+ [cytoplasm] + phosphate [cytoplasm] + palmitoleoyl-CoA(4-) [peroxisome]
   Genes: A0A0X8HR74_9SACH and A0A109UX13_9SACH

5. fatty acyl-CoA transport via ABC system (C18:0)
   ATP [cytoplasm] + H2O [cytoplasm] + stearoyl-CoA [cytoplasm] => ADP [cytoplasm] + H+ [cytoplasm] + phosphate [cytoplasm] + stearoyl-CoA [peroxisome]
   Genes: A0A0X8HR74_9SACH and A0A109UX13_9SACH

6. fatty acyl-CoA transport via ABC system (C18:1)
   ATP [cytoplasm] + H2O [cytoplasm] + oleoyl-CoA [cytoplasm] => ADP [cytoplasm] + H+ [cytoplasm] + oleoyl-CoA [peroxisome] + phosphate [cytoplasm]
   Genes: A0A0X8HR74_9SACH and A0A109UX13_9SACH

7. fatty acyl-CoA transport via ABC system (C20:0)
   ATP [cytoplasm] + H2O [cytoplasm] + icosanoyl-CoA [cytoplasm] => ADP [cytoplasm] + H+ [cytoplasm] + phosphate [cytoplasm] + icosanoyl-CoA [peroxisome]
   Genes: A0A0X8HR74_9SACH and A0A109UX13_9SACH

8. fatty acyl-CoA transport via ABC system (C22:0)
   ATP [cytoplasm] + H2O [cytoplasm] + docosanoyl-CoA [cytoplasm] => ADP [cytoplasm] + H+ [cytoplasm] + phosphate [cytoplasm] + docosanoyl-CoA [peroxisome]
   Genes: A0A0X8HR74_9SACH and A0A109UX13_9SACH

9. fatty acyl-CoA transport via ABC system (C24:0)
   ATP [cytoplasm] + H2O [cytoplasm] + tetracosanoyl-CoA [cytoplasm] => ADP [cytoplasm] + H+ [cytoplasm] + phosphate [cytoplasm] + tetracosanoyl-CoA [peroxisome]
   Genes: A0A0X8HR74_9SACH and A0A109UX13_9SACH

10. fatty acyl-CoA transport via ABC system (C26:0)
   ATP [cytoplasm] + H2O [cytoplasm] + hexacosanoyl-CoA [cytoplasm] => ADP [cytoplasm] + H+ [cytoplasm] + hexacosanoyl-CoA [peroxisome] + phosphate [cytoplasm]
   Genes: A0A0X8HR74_9SACH and A0A109UX13_9SACH